D-alanine biosynthesis in Desulfosalsimonas propionicica

Class: Amino-acid biosynthesis. Proteins placed by automatic annotation (unreviewed entries).

Sub-pathway: D-alanine from L-alanine
Step 1 of 1: alanine racemase (EC 5.1.1.1). Genes: HNR65_000420 (A0A7W0HJI1)
  L-alanine = D-alanine [RHEA:20249]
